Organism: Desulfobacter postgatei 2ac9. Proteins placed by automatic annotation (unreviewed entries).

Sub-pathway: phosphatidylethanolamine from CDP-diacylglycerol
Step 2 of 2: phosphatidylserine decarboxylase (EC 4.1.1.65). Genes: psd (DespoDRAFT_02728, I5B500)
  a 1,2-diacyl-sn-glycero-3-phospho-L-serine + H(+) = a 1,2-diacyl-sn-glycero-3-phosphoethanolamine + CO2 [RHEA:20828]

Pathway: phosphatidylethanolamine biosynthesis (phospholipid metabolism) in Desulfobacter postgatei 2ac9.
